Organism: Pisum sativum
Source: MapMan bin assignment (PLAZA 5.0)

Genes assigned to this bin (51):
Psat0s3858g0080, Psat0s4150g0240, Psat0s944g0080, Psat0ss1196g0280, Psat1g116960, Psat2g058680, Psat2g146080, Psat3g001680, Psat3g027640, Psat3g034680, Psat3g043280, Psat3g047520, Psat3g052600, Psat3g057440, Psat3g073120, Psat4g172520, Psat4g172600, Psat4g221000, Psat5g027120, Psat5g061320, Psat5g158800, Psat5g187400, Psat5g237880, Psat5g245560, Psat5g281320,
Psat5g295880, Psat5g299840, Psat5g299880, Psat5g299920, Psat5g301120, Psat6g030280, Psat6g071920, Psat6g087200, Psat6g093040, Psat6g172280, Psat6g176960, Psat6g178880, Psat6g182200, Psat6g187000, Psat6g195440, Psat6g221400, Psat6g239200, Psat7g045120, Psat7g099440, Psat7g099600, Psat7g099640, Psat7g099720, Psat7g099800, Psat7g100280, Psat7g172400,
Psat7g172520

MapMan bin: Solute transport > primary active transport > ABC superfamily > ABC2 family > subfamily ABCG transporter
Identifier: 24.1.3.2.2
Parent bin: Solute transport > primary active transport > ABC superfamily > ABC2 family
